A KEGG organism pathway
Organism: Setaria viridis (green foxtail) (Eukaryotes > Plants > Monocots > Grass family)
Projected from a reference pathway through KEGG orthologs, so not all of it need apply to this organism.
Only part of this genome's gene assignments is listed here.

## Reaction sequence 1
(1) sn-Glycerol 3-phosphate => 1-Acyl-sn-glycerol 3-phosphate. sn-Glycerol 3-phosphate + Acyl-CoA <=> 1-Acyl-sn-glycerol 3-phosphate + CoA (R00851, EC 2.3.1.15). Catalysed by glycerol-3-phosphate O-acyltransferase: 117837510; glycerol-3-phosphate O-acyltransferase 3/4: 117843099; glycerol-3-phosphate acyltransferase: 117835597, 117838246, 117841463, 117846837, 117847131, 117847620, 117847969, 117855033, 117857497, 117857783, 117859308, 117860869, 117866261.
(2) 1-Acyl-sn-glycerol 3-phosphate => Phosphatidate. Phosphatidate + CoA <=> 1-Acyl-sn-glycerol 3-phosphate + Acyl-CoA (R02241, EC 2.3.1.51). Catalysed by 1-acyl-sn-glycerol-3-phosphate acyltransferase: 117837500; lysocardiolipin and lysophospholipid acyltransferase: 117851038, 117858910; lysophospholipid acyltransferase: 117866735; lysophosphatidic acid acyltransferase / lysophosphatidylinositol acyltransferase: 117833487, 117848569; TAG lipase / steryl ester hydrolase / phospholipase A2 / LPA acyltransferase: 117838060, 117855186.
(3) Phosphatidate => 1,2-Diacyl-sn-glycerol. Phosphatidate + H2O <=> 1,2-Diacyl-sn-glycerol + Orthophosphate (R02239, EC 3.1.3.4). Catalysed by phosphatidate phosphatase LPIN: 117847336, 117866792; diacylglycerol diphosphate phosphatase / phosphatidate phosphatase: 117843623, 117847040, 117851933, 117853038, 117854461, 117855438, 117858957, 117861089.
(4) 1,2-Diacyl-sn-glycerol => Triacylglycerol. Triacylglycerol + CoA <=> 1,2-Diacyl-sn-glycerol + Acyl-CoA (R02251, EC 2.3.1.20). Catalysed by diacylglycerol O-acyltransferase 3, plant: 117847212; diacylglycerol/phytol O-acyltransferase: 117844577, 117858083.

## Reaction sequence 2
(1) Triacylglycerol => 1,2-Diacyl-sn-glycerol. Triacylglycerol + H2O <=> 1,2-Diacyl-sn-glycerol + Fatty acid (R02250, EC 3.1.1.3). Catalysed by TAG lipase / steryl ester hydrolase / phospholipase A2 / LPA acyltransferase: 117838060, 117855186.
(2) 1,2-Diacyl-sn-glycerol => 1-Acylglycerol. 1,2-Diacyl-sn-glycerol + H2O <=> 1-Acylglycerol + Fatty acid (R02687, EC 3.1.1.3). Catalysed by TAG lipase / steryl ester hydrolase / phospholipase A2 / LPA acyltransferase: 117838060, 117855186.
(3) 1-Acylglycerol => Glycerol. 1-Acylglycerol + H2O <=> Glycerol + Fatty acid (R01351, EC 3.1.1.23). Catalysed by acylglycerol lipase: 117839631, 117855708, 117864050.

## Reaction sequence 3
(1) D-Glucose 1-phosphate => UDP-glucose. UTP + D-Glucose 1-phosphate <=> Diphosphate + UDP-glucose (R00289, EC 2.7.7.9). Catalysed by UTP---glucose-1-phosphate uridylyltransferase: 117848825.
(2) UDP-glucose => UDP-6-sulfoquinovose. UDP-glucose + Sulfite <=> UDP-6-sulfoquinovose + H2O (R05775, EC 3.13.1.1). Catalysed by UDP-sulfoquinovose synthase: 117848169.
(3) UDP-6-sulfoquinovose + 1,2-Diacyl-sn-glycerol => Sulfoquinovosyldiacylglycerol. UDP-6-sulfoquinovose + 1,2-Diacyl-sn-glycerol <=> Sulfoquinovosyldiacylglycerol + UDP (R06867). Catalysed by sulfoquinovosyltransferase: 117845653, 117856867.

## Further reactions
- Glycerol => sn-Glycerol 3-phosphate. ATP + Glycerol <=> ADP + sn-Glycerol 3-phosphate (R00847, EC 2.7.1.30). Catalysed by glycerol kinase: 117864337.
- 1,2-Diacyl-sn-glycerol => Phosphatidate. ATP + 1,2-Diacyl-sn-glycerol <=> ADP + Phosphatidate (R02240, EC 2.7.1.107). Catalysed by diacylglycerol kinase (ATP): 117840816, 117840916, 117848381, 117848481, 117858672, 117860965, 117861146, 117863995.
- Digalactosyl-diacylglycerol => 1,2-Diacyl-3-beta-D-galactosyl-sn-glycerol. Digalactosyl-diacylglycerol + H2O <=> 1,2-Diacyl-3-beta-D-galactosyl-sn-glycerol + D-Galactose (R04470, EC 3.2.1.22). Catalysed by alpha-galactosidase: 117835963, 117838494, 117843546, 117843547, 117845115, 117845185.
- 1,2-Diacyl-3-beta-D-galactosyl-sn-glycerol => 1,2-Diacyl-3-O-[beta-D-galactosyl-(1->6)-beta-D-galactosyl]-sn-glycerol. 2 1,2-Diacyl-3-beta-D-galactosyl-sn-glycerol <=> 1,2-Diacyl-3-O-[beta-D-galactosyl-(1->6)-beta-D-galactosyl]-sn-glycerol + 1,2-Diacyl-sn-glycerol (R04472, EC 2.4.1.184). Catalysed by galactolipid galactosyltransferase: 117866445.
- 1,2-Diacyl-sn-glycerol => Triacylglycerol. Phospholipid + 1,2-Diacyl-sn-glycerol <=> Lysophospholipid + Triacylglycerol (R05333, EC 2.3.1.158). Catalysed by phospholipid:diacylglycerol acyltransferase: 117843960.
- D-Glyceraldehyde <=> D-Glycerate. D-Glyceraldehyde + NAD+ + H2O <=> D-Glycerate + NADH + H+ (R01752, EC 1.2.1.3). Catalysed by aldehyde dehydrogenase (NAD+): 117833433, 117836625, 117852750, 117863077, 117864406, 117865001; aldehyde dehydrogenase family 7 member A1: 117843352.
- Glycerol <=> D-Glyceraldehyde. Glycerol + NADP+ <=> D-Glyceraldehyde + NADPH + H+ (R01041, EC 1.1.1.2). Catalysed by alcohol dehydrogenase (NADP+): 117846893, 117849446, 117849448, 117849449, 117855648, 117856060, 117856062.

This pathway is Glycerolipid metabolism - Setaria viridis (green foxtail).
KEGG pathway svs00561
Class: Metabolism > Lipid metabolism

## Modules complete in this genome
- Acylglycerol degradation (M00098)
- Triacylglycerol biosynthesis (M00089)
- Sulfoquinovosyldiacylglycerol (SQDG) biosynthesis, glucose-1P => SQDG (M01048)
